Organism: Flavobacterium defluvii. Proteins placed by automatic annotation (unreviewed entries).

Sub-pathway: (S)-dihydroorotate from bicarbonate
Step 1 of 3: carbamoyl-phosphate synthase (glutamine-hydrolyzing) (EC 6.3.5.5); glutaminase (EC 3.5.1.2). Genes: carA (SAMN05443663_113104, A0A1M5WEK8)
  hydrogencarbonate + L-glutamine + 2 ATP + H2O = carbamoyl phosphate + L-glutamate + 2 ADP + phosphate + 2 H(+) [RHEA:18633]
  L-glutamine + H2O = L-glutamate + NH4(+) [RHEA:15889]
Step 2 of 3: aspartate carbamoyltransferase (EC 2.1.3.2). Genes: pyrB (SAMN05443663_1058, A0A1M5PGI4)
  carbamoyl phosphate + L-aspartate = N-carbamoyl-L-aspartate + phosphate + H(+) [RHEA:20013]

Sub-pathway: orotate from (S)-dihydroorotate (quinone route)
Step 1 of 1: dihydroorotate dehydrogenase (quinone) (EC 1.3.5.2). Genes: pyrD (SAMN05443663_106137, A0A1M5R879)
  (S)-dihydroorotate + a quinone = orotate + a quinol [RHEA:30187]

Sub-pathway: UMP from orotate
Step 1 of 2: orotate phosphoribosyltransferase (EC 2.4.2.10). Genes: pyrE (SAMN05443663_102218, A0A1M5I0I3)
  orotidine 5'-phosphate + diphosphate = orotate + 5-phospho-alpha-D-ribose 1-diphosphate [RHEA:10380]
Step 2 of 2: orotidine-5'-phosphate decarboxylase (EC 4.1.1.23). Genes: pyrF (SAMN05443663_10652, A0A1M5QYF6)
  orotidine 5'-phosphate + H(+) = UMP + CO2 [RHEA:11596]

Pathway: UMP biosynthesis via de novo pathway (pyrimidine metabolism) in Flavobacterium defluvii.
